Organism: Marchantia polymorpha
Source: MapMan bin assignment (MapMan store resource 538)

Genes assigned to this bin (1):
- mapoly0122s0018

MapMan bin: Protein biosynthesis > ribosome biogenesis > large ribosomal subunit (LSU) > LSU processome > pre-60S ribosomal subunit nuclear assembly > regulatory GTPase (NUG2)
Identifier: 17.1.2.2.1.15
Parent bin: Protein biosynthesis > ribosome biogenesis > large ribosomal subunit (LSU) > LSU processome > pre-60S ribosomal subunit nuclear assembly
